Enzyme: Pias1
Organism: Mus musculus (translated from human by orthology)
Modification: sumoylation
Protein name: E3 SUMO-protein ligase PIAS1

Substrates and sites (the sources may list a subunit or partner of the modifying enzyme):
1. Akt1: Lys276 [SIGNOR; PMID 23884910]
2. Fhl1: Lys144 [SIGNOR; PMID 17509614]
3. Nr5a1: Lys119 [HPRD; PMID 15192080]; Lys194 [HPRD; PMID 15192080]
4. Satb2: Lys233 [HPRD, SIGNOR; PMID 14701874]; Lys350 [HPRD, SIGNOR; PMID 14701874]